O-Antigen repeat unit biosynthesis - Raphidiopsis curvata
KEGG pathway rcs00542
Organism: Raphidiopsis curvata (Prokaryotes > Bacteria > Cyanobacteriota > Raphidiopsis)
The steps and any description are KEGG's general ones. This genome's genes are matched to them by orthology.
Class: Metabolism > Glycan biosynthesis and metabolism

[Genes]
NIES932_25580: family 4 glycosyl transferase [K02851; EC 2.7.8.33, 2.7.8.35]
